autosomal dominant intellectual developmental disorder 6
Mus musculus, Rat Genome Database disease ontology annotations

An autosomal dominant intellectual developmental disorder that has material basis in an autosomal dominant mutation of the GRIN2B gene on chromosome 12p13.1.

Identifier: DOID:0070036
Synonyms: autosomal dominant intellectual developmental disorder 6, with or without seizures; autosomal dominant mental retardation 6; autosomal dominant mental retardation 6, with or without seizures; autosomal dominant non-syndromic intellectual disability 6; INTELLECTUAL DISABILITY, AUTOSOMAL DOMINANT 6; MRD6
Parent terms: is a autosomal dominant intellectual developmental disorder; is a visual epilepsy
Evidence codes: ISO sequence orthology

Genes annotated directly (1):
- Grin2b (glutamate receptor, ionotropic, NMDA2B (epsilon 2)): ISO from OMIM; ISO from ClinVar PMID:17576681
